DUMP biosynthesis in Thermanaerovibrio acidaminovorans DSM 6589

Class: Pyrimidine metabolism. Proteins placed by automatic annotation (unreviewed entries).

Sub-pathway: dUMP from dCTP (dUTP route)
Step 2 of 2: dUTP diphosphatase (EC 3.6.1.23). Genes: dut (Taci_0720, D1B9K0)
  dUTP + H2O = dUMP + diphosphate + H(+) [RHEA:10248]
